74940 (GEMsforTrophicLevels): Beta oxidation of poly-unsaturated fatty acids (mitochondrial)
Organism: Oncorhynchus tshawytscha
22 reactions and 17 genes.

1. HMR_1174, EC 2.3.1.16, 1.1.1.211
   3-oxo-10(R)-hydroxy-octadeca-(6E,8E,12Z)-trienoate + CoA => 8(R)-hydroxy-hexadeca-(4E,6E,10Z)-trienoate + acetyl-CoA  (mitochondria)
   Genes: (LOC112256902 or hadhab) and (acaa2 or LOC112248600) and hadhb
   Evidence: PMID 11356170

2. HMR_1175, EC 1.3.3.6
   8(R)-hydroxy-hexadeca-(4E,6E,10Z)-trienoate + O2 => 8(R)-hydroxy-hexadeca-(2E,4E,6E,10Z)-tetraenoate + H2O2  (mitochondria)
   Genes: ENSOTSG00005000194 or acox1 or ENSOTSG00005029579 or acox3
   Evidence: PMID 11356170

3. HMR_1176, EC 1.3.1.34
   8(R)-hydroxy-hexadeca-(2E,4E,6E,10Z)-tetraenoate + H+ + NADPH => 8(R)-hydroxy-hexadeca-(2E,6E,10Z)-trienoate + NADP+  (mitochondria)
   Genes: decr2 or LOC112222869 or ENSOTSG00005022544
   Evidence: PMID 11356170

4. HMR_1177, EC 4.2.1.17
   8(R)-hydroxy-hexadeca-(2E,6E,10Z)-trienoate + H2O => 3(S),8(R)-dihydroxy-(6E,10Z)-hexadecadienoate  (mitochondria)
   Genes: (LOC112256902 or hadhab) and ehhadh and echs1
   Evidence: PMID 11356170

5. HMR_1178, EC 1.1.1.35, 1.1.1.211
   3(S),8(R)-dihydroxy-(6E,10Z)-hexadecadienoate + NAD+ => 3-oxo-8(R)-hydroxy-hexadeca-(6E,10Z)-dienoate + H+ + NADH  (mitochondria)
   Genes: (LOC112256902 or hadhab) and (ENSOTSG00005019584 or ENSOTSG00005024468) and hsd17b10
   Evidence: PMID 11356170

6. HMR_1179, EC 2.3.1.16, 1.1.1.211
   3-oxo-8(R)-hydroxy-hexadeca-(6E,10Z)-dienoate + CoA => 6(R)-hydroxy-tetradeca-(4E,8Z)-dienoate + acetyl-CoA  (mitochondria)
   Genes: (LOC112256902 or hadhab) and (acaa2 or LOC112248600) and hadhb
   Evidence: PMID 11356170

7. HMR_1180, EC 1.3.3.6
   6(R)-hydroxy-tetradeca-(4E,8Z)-dienoate + O2 => 6(R)-hydroxy-tetradeca-(2E,4E,8Z)-trienoate + H2O2  (mitochondria)
   Genes: ENSOTSG00005000194 or acox1 or ENSOTSG00005029579 or acox3
   Evidence: PMID 11356170

8. HMR_1181, EC 1.3.1.34
   6(R)-hydroxy-tetradeca-(2E,4E,8Z)-trienoate + H+ + NADPH <=> 6(R)-hydroxy-tetradeca-(2E,8Z)-dienoate + NADP+  (mitochondria)
   Genes: decr2 or LOC112222869 or ENSOTSG00005022544
   Evidence: PMID 11356170

9. HMR_1182, EC 4.2.1.17
   6(R)-hydroxy-tetradeca-(2E,8Z)-dienoate + H2O => 3(S),6(R)-dihydroxy-tetradec-(8Z)-enoate  (mitochondria)
   Genes: (LOC112256902 or hadhab) and ehhadh and echs1
   Evidence: PMID 11356170

10. HMR_1183, EC 1.1.1.35, 1.1.1.211
   3(S),6(R)-dihydroxy-tetradec-(8Z)-enoate + NAD+ => 3-oxo-6(R)-hydroxy-tetradec-8-cis-enoate + H+ + NADH  (mitochondria)
   Genes: (LOC112256902 or hadhab) and (ENSOTSG00005019584 or ENSOTSG00005024468) and hsd17b10
   Evidence: PMID 11356170

11. HMR_1184, EC 2.3.1.16, 1.1.1.211
   3-oxo-6(R)-hydroxy-tetradec-8-cis-enoate + CoA => 4(R)-hydroxy-dodec-(6Z)-enoate + acetyl-CoA  (mitochondria)
   Genes: (LOC112256902 or hadhab) and (acaa2 or LOC112248600) and hadhb
   Evidence: PMID 11356170

12. HMR_1221, EC 2.3.1.16, 1.1.1.211
   3-oxo-8(S)-hydroxy-hexadeca-(6E,10Z)-dienoate + CoA <=> 6(S)-hydroxy-tetradeca-(4E,8Z)-dienoate + acetyl-CoA  (mitochondria)
   Genes: (LOC112256902 or hadhab) and (acaa2 or LOC112248600) and hadhb
   Evidence: PMID 11356170

13. HMR_1223, EC 1.3.3.6
   6(S)-hydroxy-tetradeca-(4E,8Z)-dienoate + O2 => 6(S)-hydroxy-tetradeca-(2E,4E,8Z)-trienoate + H2O2  (mitochondria)
   Genes: ENSOTSG00005000194 or acox1 or ENSOTSG00005029579 or acox3
   Evidence: PMID 11356170

14. HMR_1222, EC 1.3.1.34
   6(S)-hydroxy-tetradeca-(2E,4E,8Z)-trienoate + H+ + NADPH <=> 6(S)-hydroxy-tetradeca-(2E,8Z)-dienoate + NADP+  (mitochondria)
   Genes: decr2 or LOC112222869 or ENSOTSG00005022544
   Evidence: PMID 11356170

15. HMR_1224, EC 4.2.1.17
   6(S)-hydroxy-tetradeca-(2E,8Z)-dienoate + H2O => 3(S),6(S)-dihydroxy-tetradec-(8Z)-enoate  (mitochondria)
   Genes: (LOC112256902 or hadhab) and ehhadh and echs1
   Evidence: PMID 11356170

16. HMR_1225, EC 1.1.1.35, 1.1.1.211
   3(S),6(S)-dihydroxy-tetradec-(8Z)-enoate + NAD+ => 3-oxo-6(S)-hydroxy-tetradec-(8Z)-enoate + H+ + NADH  (mitochondria)
   Genes: (LOC112256902 or hadhab) and (ENSOTSG00005019584 or ENSOTSG00005024468) and hsd17b10
   Evidence: PMID 11356170

17. HMR_1226, EC 2.3.1.16, 1.1.1.211
   3-oxo-6(S)-hydroxy-tetradec-(8Z)-enoate + CoA => 4(S)-hydroxy-dodec-(6Z)-enoate + acetyl-CoA  (mitochondria)
   Genes: (LOC112256902 or hadhab) and (acaa2 or LOC112248600) and hadhb
   Evidence: PMID 11356170

18. HMR_1216, EC 2.3.1.16, 1.1.1.211
   3-oxo-10(S)-hydroxy-octadeca-(6E,8E,12Z)-trienoate + CoA => 8(S)-hydroxy-hexadeca-(4E,6E,10Z)-trienoate + acetyl-CoA  (mitochondria)
   Genes: (LOC112256902 or hadhab) and (acaa2 or LOC112248600) and hadhb
   Evidence: PMID 11356170

19. HMR_1217, EC 1.3.3.6
   8(S)-hydroxy-hexadeca-(4E,6E,10Z)-trienoate + O2 => 8(S)-hydroxy-hexadeca-(2E,4E,6E,10Z)-tetraenoate + H2O2  (mitochondria)
   Genes: ENSOTSG00005000194 or acox1 or ENSOTSG00005029579 or acox3
   Evidence: PMID 11356170

20. HMR_1218, EC 1.3.1.34
   8(S)-hydroxy-hexadeca-(2E,4E,6E,10Z)-tetraenoate + H+ + NADPH => 8(S)-hydroxy-hexadeca-(2E,6E,10Z)-trienoate + NADP+  (mitochondria)
   Genes: decr2 or LOC112222869 or ENSOTSG00005022544
   Evidence: PMID 11356170

21. HMR_1219, EC 4.2.1.17
   3(S),8(S)-dihydroxy-(6E,10Z)-hexadecadienoate <=> 8(S)-hydroxy-hexadeca-(2E,6E,10Z)-trienoate + H2O  (mitochondria)
   Genes: (LOC112256902 or hadhab) and ehhadh and echs1
   Evidence: PMID 11356170

22. HMR_1220, EC 1.1.1.35, 1.1.1.211
   3(S),8(S)-dihydroxy-(6E,10Z)-hexadecadienoate + NAD+ <=> 3-oxo-8(S)-hydroxy-hexadeca-(6E,10Z)-dienoate + H+ + NADH  (mitochondria)
   Genes: (LOC112256902 or hadhab) and (ENSOTSG00005019584 or ENSOTSG00005024468) and hsd17b10
   Evidence: PMID 11356170

Genes: LOC112256902, hadhab, acaa2, LOC112248600, hadhb, ENSOTSG00005000194, acox1, ENSOTSG00005029579, acox3, decr2, LOC112222869, ENSOTSG00005022544, ehhadh, echs1, ENSOTSG00005019584, ENSOTSG00005024468, hsd17b10